A0A8I5ZQ05
Organism: Rattus norvegicus (translated from human by orthology)
Evidence: text mining, prediction, high-throughput screens or automatic expansion of pathway diagrams; not curated as such by hand
Identifier: A0A8I5ZQ05

Text-mined or predicted regulation:
Esrrg (Estrogen-related receptor gamma) induces transcription of A0A8I5ZQ05 [ExTRI; PMID 12181319]
Hnf4a induces transcription of A0A8I5ZQ05 [ExTRI, GEREDB, PAZAR, DoRothEA confidence D; PMID 8314750]
Tfam (Transcription factor A, mitochondrial) induces transcription of A0A8I5ZQ05 [GEREDB; PMID 16770010]
Transcription factors without a cited paper, each regulates transcription of A0A8I5ZQ05: E2f4, Egr1, Ets1, Fos, Foxa1, Gata3, Tfap2c [PAZAR, DoRothEA confidence D]
Transcription factors without a cited paper, each represses transcription of A0A8I5ZQ05: Nr2f1 [TFactS, TRRD, DoRothEA confidence D]